# Nucleocytoplasmic transport - Mercurialis annua (annual mercury)
KEGG pathway mean03013
Organism: Mercurialis annua (annual mercury) (Eukaryotes > Plants > Eudicots > Spurge family)
Projected from a reference pathway through KEGG orthologs, so not all of it need apply to this organism.
Only part of this genome's gene assignments is listed here.
Class: Genetic Information Processing > Translation

The exchange of molecules between the nucleus and cytoplasm is mediated through nuclear pore complexes (NPCs) embedded in the nuclear envelope. The NPC is composed of highly conserved, distinct structural modules: the inner pore ring, the cytoplasmic and nuclear rings as well as the cytoplasmic filaments and the nuclear basket. Nuclear transport receptors (e.g. importins and exportins) mediate translocation of cargos through the NPC. Cargo proteins harbouring a nuclear export signal (NES) bind to exportins and Ran-GTP to form an export complex in the nucleoplasm. Nuclear export of bulk mRNA is provided by the non-karyopherin transport proteins TAP-p15 in a Ran-GTP-independent manner. Several EJC factors are known to function in mRNA export.

Genes:
- 126678078: 60S ribosomal export protein NMD3 [K07562]
- 126682216: nucleoprotein TPR [K09291]
- 126667501: DEAD-box ATP-dependent RNA helicase 15 isoform X1 [K12812; EC 5.6.2.7]
- 126682210: DEAD-box ATP-dependent RNA helicase 15-like [K12812; EC 5.6.2.7]
- 126655413: apoptotic chromatin condensation inducer in the nucleus [K12875]
- 126674478: RNA-binding protein 8A [K12876]
- 126654078: protein mago nashi [K12877]
- 126680863: THO complex subunit 1 [K12878]
- 126680646: THO complex subunit 2 [K12879]
- 126686658: nuclear cap-binding protein subunit 1 [K12882]
- 126656182: nuclear cap-binding protein subunit 2 [K12883]
- 126682313: eukaryotic initiation factor 4A-3 [K13025; EC 5.6.2.7]
- 126660731: pinin [K13114]
- 126671273: snurportin-1 [K13151]
- 126688067: serine/arginine repetitive matrix protein 1 [K13171]
- 126659460: THO complex subunit 5 [K13174]
- 126671791: THO complex subunit 7 [K13176]
- 126682101: exportin-T [K14288]
- 126674773: protein HASTY 1 [K14289]
- 126671301: exportin-1 [K14290]
- 126665139: phosphorylated adapter RNA export protein [K14291]
- 126657917: importin subunit beta-1-like [K14293]
- 126660647: partner of Y14 and mago [K14294]
- 126676944: nuclear pore complex protein Nup50 [K14295]
- 126680969: mRNA export factor [K14298]
- 126676214: nucleoporin SEH1 [K14299]
- 126655544: nuclear pore complex protein Nup133 [K14300]
- 126681052: nuclear pore complex protein Nup107 [K14301]
- 126664428: nuclear pore complex protein Nup85 [K14304]
- 126665893: nuclear pore complex protein Nup43 [K14305]
- 126686661: nuclear pore complex protein Nup62 [K14306]
- 126654620: nucleoporin p58/p45 [K14307]
- 126655237: nuclear pore complex protein Nup54 [K14308]
- 126667917: nuclear pore complex protein Nup93 [K14309]
- 126678229: nuclear pore complex protein Nup205 [K14310]
- 126683413: nuclear pore complex protein Nup188 [K14311]
- 126680672: nuclear pore complex protein Nup155 [K14312]
- 126683262: nuclear pore complex protein Nup53 [K14313]
- 126673712: nuclear pore complex protein Nup210 [K14314]
- 126669851: nucleoporin NDC1 [K14315]
- 126670682: nuclear pore complex protein Nup214 [K14317]
- 126660213: nuclear pore complex protein Nup88 [K14318]
- 126687202: RAN GTPase-activating protein 1 [K14319]
- 126683077: aladin [K14320]
- 126669043: nucleoporin-like protein 2 [K14321]
- 126674283: RNA-binding protein with serine-rich domain 1 [K14325]
- 126679917: regulator of nonsense transcripts 1 homolog [K14326; EC 5.6.2.5, 5.6.2.3]
- 126660237: regulator of nonsense transcripts 2 [K14327]
- 126660415: regulator of nonsense transcripts 3 [K14328]
- 126672144: importin subunit alpha-2-like [K15042]
- 126673857: importin subunit alpha-4 [K15042]
- 126673234: transportin MOS14 isoform X1 [K15436]
- 126686855: exportin-2 (importin alpha re-exporter) [K18423]
- 126680977: exportin-7 [K18460]
- 126677877: DEAD-box ATP-dependent RNA helicase 38-like [K18655; EC 5.6.2.7]
- 126679476: DEAD-box ATP-dependent RNA helicase 38-like isoform X1 [K18655; EC 5.6.2.7]
- 126654454: nucleoporin GLE1 [K18723]
- 126681099: transportin-1 [K18752]
- 126686841: importin-4 [K20221]
- 126666019: importin-7 [K20223]
- 126673482: importin-9 [K20224]
- 126676704: transmembrane protein 33 [K20724]
- 126655060: importin-11 [K25201]
- 126673345: exportin-4 [K25203]
